Secondary metabolism > terpenoids > methylerythritol phosphate (MEP) pathway > 1-deoxy-D-xylulose 5-phosphate synthase (DXS)
Setaria italica, MapMan bin assignment (PLAZA 5.0)

Identifier: 9.1.2.2
Parent bin: Secondary metabolism > terpenoids > methylerythritol phosphate (MEP) pathway

Genes assigned to this bin (3):
- Seita.3G245500
- Seita.2G068200
- Seita.4G031100
